Peptidoglycan biosynthesis in Paractinoplanes brasiliensis

Class: Cell wall biogenesis. Proteins placed by automatic annotation (unreviewed entries).

Member: D-alanine--D-alanine ligase (EC 6.3.2.4). Genes: ddl (C8E87_3180, A0A4R6JSN4), ddl (C8E87_4359, A0A4R6JV78)
  2 D-alanine + ATP = D-alanyl-D-alanine + ADP + phosphate + H(+) [RHEA:11224]
Member: UDP-N-acetylmuramate dehydrogenase (EC 1.3.1.98). Genes: murB (C8E87_3702, A0A4R6JYW9)
  UDP-N-acetyl-alpha-D-muramate + NADP(+) = UDP-N-acetyl-3-O-(1-carboxyvinyl)-alpha-D-glucosamine + NADPH + H(+) [RHEA:12248]
Member: UDP-N-acetylglucosamine 1-carboxyvinyltransferase (EC 2.5.1.7). Genes: murA (C8E87_1437, A0A4R6JMX6), murA (C8E87_4234, A0A4R6JV73)
  phosphoenolpyruvate + UDP-N-acetyl-alpha-D-glucosamine = UDP-N-acetyl-3-O-(1-carboxyvinyl)-alpha-D-glucosamine + phosphate [RHEA:18681]
Member: UDP-N-acetylmuramate--L-alanine ligase (EC 6.3.2.8). Genes: murC (C8E87_0729, A0A4R6JP25)
  UDP-N-acetyl-alpha-D-muramate + L-alanine + ATP = UDP-N-acetyl-alpha-D-muramoyl-L-alanine + ADP + phosphate + H(+) [RHEA:23372]
Member: UDP-N-acetylmuramate--L-alanine ligase (EC 6.3.2.8); undecaprenyldiphospho-muramoylpentapeptide beta-N-acetylglucosaminyltransferase (EC 2.4.1.227). Genes: murG (C8E87_1330, A0A4R6JP56)
  UDP-N-acetyl-alpha-D-muramate + L-alanine + ATP = UDP-N-acetyl-alpha-D-muramoyl-L-alanine + ADP + phosphate + H(+) [RHEA:23372]
  di-trans,octa-cis-undecaprenyl diphospho-N-acetyl-alpha-D-muramoyl-L-alanyl-D-glutamyl-meso-2,6-diaminopimeloyl-D-alanyl-D-alanine + UDP-N-acetyl-alpha-D-glucosamine = di-trans,octa-cis-undecaprenyl diphospho-[N-acetyl-alpha-D-glucosaminyl-(1->4)]-N-acetyl-alpha-D-muramoyl-L-alanyl-D-glutamyl-meso-2,6-diaminopimeloyl-D-alanyl-D-alanine + UDP + H(+) [RHEA:31227]
Member: UDP-N-acetylmuramoyl-L-alanyl-D-glutamate--2,6-diaminopimelate ligase (EC 6.3.2.13). Genes: murE (C8E87_1334, A0A4R6JQP6)
  UDP-N-acetyl-alpha-D-muramoyl-L-alanyl-D-glutamate + meso-2,6-diaminopimelate + ATP = UDP-N-acetyl-alpha-D-muramoyl-L-alanyl-gamma-D-glutamyl-meso-2,6-diaminopimelate + ADP + phosphate + H(+) [RHEA:23676]
Member: UDP-N-acetylmuramoyl-tripeptide--D-alanyl-D-alanine ligase (EC 6.3.2.10). Genes: murF (C8E87_1333, A0A4R6JMY0)
  D-alanyl-D-alanine + UDP-N-acetyl-alpha-D-muramoyl-L-alanyl-gamma-D-glutamyl-meso-2,6-diaminopimelate + ATP = UDP-N-acetyl-alpha-D-muramoyl-L-alanyl-gamma-D-glutamyl-meso-2,6-diaminopimeloyl-D-alanyl-D-alanine + ADP + phosphate + H(+) [RHEA:28374]
Member: phospho-N-acetylmuramoyl-pentapeptide-transferase (EC 2.7.8.13). Genes: mraY (C8E87_7927, A0A4R6JD48), mraY (C8E87_1332, A0A4R6JND4)
  UDP-N-acetyl-alpha-D-muramoyl-L-alanyl-gamma-D-glutamyl-meso-2,6-diaminopimeloyl-D-alanyl-D-alanine + di-trans,octa-cis-undecaprenyl phosphate = di-trans,octa-cis-undecaprenyl diphospho-N-acetyl-alpha-D-muramoyl-L-alanyl-D-glutamyl-meso-2,6-diaminopimeloyl-D-alanyl-D-alanine + UMP [RHEA:28386]
Member: lipid II isoglutaminyl synthase (glutamine-hydrolyzing) (EC 6.3.5.13); glutaminase (EC 3.5.1.2). Genes: gatD (C8E87_1341, A0A4V3C7K2)
  beta-D-GlcNAc-(1->4)-Mur2Ac(oyl-L-Ala-gamma-D-Glu-L-Lys-D-Ala-D-Ala)-di-trans,octa-cis-undecaprenyl diphosphate + L-glutamine + ATP + H2O = beta-D-GlcNAc-(1->4)-Mur2Ac(oyl-L-Ala-D-isoglutaminyl-L-Lys-D-Ala-D-Ala)-di-trans,octa-cis-undecaprenyl diphosphate + L-glutamate + ADP + phosphate + H(+) [RHEA:57928]
  L-glutamine + H2O = L-glutamate + NH4(+) [RHEA:15889]
Member: lipid II isoglutaminyl synthase (glutamine-hydrolyzing) (EC 6.3.5.13). Genes: murT (C8E87_1340, A0A4R6JP65)
  beta-D-GlcNAc-(1->4)-Mur2Ac(oyl-L-Ala-gamma-D-Glu-L-Lys-D-Ala-D-Ala)-di-trans,octa-cis-undecaprenyl diphosphate + L-glutamine + ATP + H2O = beta-D-GlcNAc-(1->4)-Mur2Ac(oyl-L-Ala-D-isoglutaminyl-L-Lys-D-Ala-D-Ala)-di-trans,octa-cis-undecaprenyl diphosphate + L-glutamate + ADP + phosphate + H(+) [RHEA:57928]
  beta-D-GlcNAc-(1->4)-Mur2Ac(oyl-L-Ala-gamma-D-O-P-Glu-L-Lys-D-Ala-D-Ala)-di-trans,octa-cis-undecaprenyl diphosphate + NH4(+) = beta-D-GlcNAc-(1->4)-Mur2Ac(oyl-L-Ala-D-isoglutaminyl-L-Lys-D-Ala-D-Ala)-di-trans,octa-cis-undecaprenyl diphosphate + phosphate + H(+) [RHEA:57932]
  beta-D-GlcNAc-(1->4)-Mur2Ac(oyl-L-Ala-gamma-D-Glu-L-Lys-D-Ala-D-Ala)-di-trans,octa-cis-undecaprenyl diphosphate + ATP = beta-D-GlcNAc-(1->4)-Mur2Ac(oyl-L-Ala-gamma-D-O-P-Glu-L-Lys-D-Ala-D-Ala)-di-trans,octa-cis-undecaprenyl diphosphate + ADP [RHEA:59488]
Member: UDP-N-acetyl-alpha-D-muramoyl-L-alanyl-L-glutamate epimerase (EC 5.1.1.23). Genes: murL (C8E87_1133, A0A4R6JMC8)
  UDP-N-acetyl-alpha-D-muramoyl-L-alanyl-L-glutamate + ATP + H2O = UDP-N-acetyl-alpha-D-muramoyl-L-alanyl-D-glutamate + AMP + diphosphate + H(+) [RHEA:58812]
Member: UDP-N-acetylmuramoyl-L-alanine--L-glutamate ligase (EC 6.3.2.53). Genes: murD2 (C8E87_1132, A0A4R6JM81)
  UDP-N-acetyl-alpha-D-muramoyl-L-alanine + L-glutamate + ATP = UDP-N-acetyl-alpha-D-muramoyl-L-alanyl-L-glutamate + ADP + phosphate + H(+) [RHEA:58816]
Other members. Genes: C8E87_6516 (A0A4R6J9J8), C8E87_1150 (A0A4R6JN02), C8E87_1963 (A0A4R6JP82), C8E87_1962 (A0A4R6JRG4), C8E87_2670 (A0A4V3C7V1)
